A KEGG organism pathway
Organism: Fodinisporobacter ferrooxydans (Prokaryotes > Bacteria > Bacilli > Fodinisporobacter)
Derived from the reference map by orthology, which does not show that the pathway is active here.
Only part of this genome's gene assignments is listed here.

Reaction sequence 1
(1) Nitrate <=> Nitrite. Nitrite + Acceptor + H2O <=> Nitrate + Reduced acceptor (R00798, EC 1.7.99.-). Catalysed by nitrate reductase / nitrite oxidoreductase, beta subunit: narH (LSG31_06380), narH (LSG31_07510); nitrate reductase gamma subunit: narI (LSG31_06370), narI (LSG31_07520).
(2) Nitrite => Ammonia. Ammonia + 3 NAD+ + 2 H2O <=> Nitrite + 3 NADH + 3 H+ (R00787, EC 1.7.1.4). Catalysed by nitrite reductase [NAD(P)H] small subunit: nirD (LSG31_10525); nitrite reductase [NAD(P)H] large subunit: nirB (LSG31_10520), nirB (LSG31_18405), nirB (LSG31_18410). Alternatively: Ammonia + 3 NADP+ + 2 H2O <=> Nitrite + 3 NADPH + 3 H+ (R00789, EC 1.7.1.4). Catalysed by nitrite reductase [NAD(P)H] small subunit: nirD; nitrite reductase [NAD(P)H] large subunit: nirB.

Further reactions
Nitric oxide => Nitrous oxide. 2 Nitric oxide + 2 Ferrocytochrome c + 2 H+ <=> Nitrous oxide + 2 Ferricytochrome c + H2O (R00294, EC 1.7.2.5). Catalysed by nitric oxide reductase subunit B: LSG31_23060.
Nitrous oxide => Nitrogen. Nitrogen + 2 Ferricytochrome c + H2O <=> Nitrous oxide + 2 Ferrocytochrome c + 2 H+ (R02804, EC 1.7.2.4). Catalysed by nitrous-oxide reductase: nosZ (LSG31_07465).
Nitrate => Nitrite. Nitrate + Hydroquinone <=> Nitrite + Quinone + H2O (R09497, EC 1.7.5.1). Catalysed by nitrate reductase / nitrite oxidoreductase, beta subunit: narH; nitrate reductase gamma subunit: narI.
Carbamoyl phosphate => Carbamate. ATP + Carbamate <=> ADP + Carbamoyl phosphate (R01395, EC 2.7.2.2). Catalysed by carbamate kinase: arcC (LSG31_09515).
L-Glutamate <=> Ammonia. L-Glutamate + NADP+ + H2O <=> 2-Oxoglutarate + Ammonia + NADPH + H+ (R00248, EC 1.4.1.13). Catalysed by glutamate synthase (NADPH) large chain: LSG31_18125.
L-Glutamine => L-Glutamate. 2 L-Glutamate + NADP+ <=> L-Glutamine + 2-Oxoglutarate + NADPH + H+ (R00114, EC 1.4.1.13). Catalysed by glutamate synthase (NADPH) large chain: LSG31_18125.
CO2 => HCO3-. HCO3- + H+ <=> CO2 + H2O (R10092, EC 4.2.1.1). Catalysed by carbonic anhydrase: LSG31_02150.
Hydroxylamine => Ammonia. Ammonia + NAD+ + H2O <=> Hydroxylamine + NADH + H+ (R00143, EC 1.7.99.1). Catalysed by hydroxylamine reductase: hcp (LSG31_22990).

This pathway is Nitrogen metabolism - Fodinisporobacter ferrooxydans.
KEGG pathway ffe00910
Class: Metabolism > Energy metabolism

Modules complete in this genome
Assimilatory nitrate reduction, nitrate => ammonia (M00531)
